Thiamine metabolism in unclassified Roseburia (metagenomic species pangenome msp_1716)
Subsystem of Gut microbiome atlas model msp_1716, a genome-scale metabolic model of unclassified Roseburia (metagenomic species pangenome msp_1716). It holds 8 reactions.
The model file names no subsystems; reactions are grouped by the subsystem or pathway that their identifiers have in BiGG, VMH, KEGG or MetaCyc, so a group may be only a fragment of its pathway.

reaction | equation | compartment | EC | gene rule | PMID
rxn02484: ATP:4-amino-5-hydroxymethyl-2-methylpyrimidine 5-phosphotransferase | ATP + Toxopyrimidine -> ADP + 4-Amino-5-phosphomethyl-2-methylpyrimidine | cytosol | 2.7.1.49 | - | -
rxn03108: ATP:4-amino-2-methyl-5-phosphomethylpyrimidine phosphotransferase | ATP + 4-Amino-5-phosphomethyl-2-methylpyrimidine <-> ADP + 4-Amino-2-methyl-5-diphosphomethylpyrimidine | cytosol | 2.7.4.7 | - | -
rxn02305: 2-Methyl-4-amino-5-hydroxymethylpyrimidine-diphosphate:4-methyl-5- | H+ + 4-Methyl-5--2-phosphoethyl-thiazole + 4-Amino-2-methyl-5-diphosphomethylpyrimidine <-> PPi + Thiamine phosphate | cytosol | 2.5.1.3 | - | -
rxn01539: thiamin phosphatase, extracellular | H2O + Thiamine phosphate -> Phosphate + H+ + Thiamin | cytosol | 3.1.3.-, 3.1.3.2 | - | -
rxn00440: ATP:thiamin pyrophosphotransferase | ATP + Thiamin -> AMP + TPP | cytosol | 2.7.6.2 | - | -
rxn00436: Thiamin diphosphate phosphohydrolase | H2O + TPP -> Phosphate + H+ + Thiamine phosphate | cytosol | 3.6.1.15 | - | -
rxn03909: 1-Deoxy-D-xylulose-5-phosphate pyruvate-lyase (carboxylating) | Pyruvate + H+ + Glyceraldehyde3-phosphate -> CO2 + 1-deoxy-D-xylulose5-phosphate | cytosol | 2.2.1.7 | - | -
rxn07292: L-cysteine:[ThiI] sulfurtransferase | L-Cysteine + C15811 <-> L-Alanine + C15812 | cytosol | 2.8.1.7 | - | -